Ethylene Glycol Degradation (PW355637)

Organism: Parasutterella excrementihominis YIT 11859
Category: Metabolic
Propagated by homology from PW002093

Description:
Ethylene glycol, or 1,2-ethanediol, is used to produce substances such as plastics, solvents, surfactants, explosives and cosmetics. Many of these are discarded into waste treatment and landfills. Both aerobic and anaerobic microorganisms can degrade ethylene glycol. While ethylene glycol cannot be used as a carbon source by wild-type E.coli, it can be utilized by isolated mutant strains. These strains contain two regulatory mutations: a mutation that increases propanediol oxidoreductase levels which functions to metabolize propanediol, and increased activity of Glycolaldehyde dehydrogenase to produce glycolate from glycolaldehyde.

Compounds and other labels in the diagram:
Alcohol; Ethylene glycol; Glycolaldehyde; Glycolic acid; Hydrogen Ion; NAD; NADH; Water